Organism: Physcomitrium patens
Source: MapMan bin assignment (MapMan store resource 542)

Protein (6):
pp3c13_4010v3.1, pp3c26_4490v3.1, pp3c26_5960v3.1, pp3c3_5940v3.1, pp3c4_16800v3.1, pp3c4_24980v3.1

Protein (1):
pp3c9_17460v3.1

Protein (ARO) of RenGAP activity (7):
pp3c2_15540v3.1, pp3c17_16730v3.1, pp3c17_11760v3.1, pp3c2_9250v3.1, pp3c17_11764v3.1, pp3c1_31630v3.1, pp3c3_32670v3.1

MapMan bin: Multi-process regulation > ROP-GTPase regulatory system > RopGAP GTPase-activating activities
Identifier: 27.5.2
Parent bin: Multi-process regulation > ROP-GTPase regulatory system
Child terms with annotated genes: Multi-process regulation > ROP-GTPase regulatory system > RopGAP GTPase-activating activities > ROP-activating protein (RopGAP) (6); Multi-process regulation > ROP-GTPase regulatory system > RopGAP GTPase-activating activities > ROP-activating protein (RenGAP) (1); Multi-process regulation > ROP-GTPase regulatory system > RopGAP GTPase-activating activities > regulatory protein (ARO) of RenGAP activity (7)
